# Folate biosynthesis - Yokenella regensburgei
KEGG pathway yre00790
Organism: Yokenella regensburgei (Prokaryotes > Bacteria > Enterobacteria > Yokenella)
Derived from the reference map by orthology, which does not show that the pathway is active here.
Class: Metabolism > Metabolism of cofactors and vitamins

Tetrahydrofolate biosynthesis, GTP => THF (module M00126, complete in this genome):
1) GTP => Formamidopyrimidine nucleoside triphosphate. GTP + H2O <=> Formamidopyrimidine nucleoside triphosphate (R00428, EC 3.5.4.16). Catalysed by GTP cyclohydrolase IA: folE (HEC60_10325).
2) Formamidopyrimidine nucleoside triphosphate => 2,5-Diaminopyrimidine nucleoside triphosphate. Formamidopyrimidine nucleoside triphosphate + H2O <=> 2,5-Diaminopyrimidine nucleoside triphosphate + Formate (R05046, EC 3.5.4.16). Catalysed by GTP cyclohydrolase IA: folE.
3) 2,5-Diaminopyrimidine nucleoside triphosphate <=> 2,5-Diamino-6-(5'-triphosphoryl-3',4'-trihydroxy-2'-oxopentyl)-amino-4-oxopyrimidine (R05048, EC 3.5.4.16). Catalysed by GTP cyclohydrolase IA: folE.
4) 2,5-Diamino-6-(5'-triphosphoryl-3',4'-trihydroxy-2'-oxopentyl)-amino-4-oxopyrimidine => 7,8-Dihydroneopterin 3'-triphosphate. 7,8-Dihydroneopterin 3'-triphosphate + H2O <=> 2,5-Diamino-6-(5'-triphosphoryl-3',4'-trihydroxy-2'-oxopentyl)-amino-4-oxopyrimidine (R04639, EC 3.5.4.16). Catalysed by GTP cyclohydrolase IA: folE.
5) 7,8-Dihydroneopterin 3'-triphosphate => Dihydroneopterin phosphate. 7,8-Dihydroneopterin 3'-triphosphate + H2O <=> Dihydroneopterin phosphate + Diphosphate (R04638, EC 3.6.1.67). Catalysed by dihydroneopterin triphosphate diphosphatase: nudB (HEC60_07955).
6) Dihydroneopterin phosphate => 7,8-Dihydroneopterin. Reaction R04621. No gene is listed for this step.
* Alternative to steps 5-6: 7,8-Dihydroneopterin 3'-triphosphate => 7,8-Dihydroneopterin. 7,8-Dihydroneopterin 3'-triphosphate + 3 H2O <=> 7,8-Dihydroneopterin + 3 Orthophosphate (R04620, EC 3.1.3.1). Catalysed by alkaline phosphatase: phoA (HEC60_22740).
7) 7,8-Dihydroneopterin => 6-(Hydroxymethyl)-7,8-dihydropterin. 7,8-Dihydroneopterin <=> Glycolaldehyde + 6-(Hydroxymethyl)-7,8-dihydropterin (R03504, EC 4.1.2.25). Catalysed by 7,8-dihydroneopterin aldolase/epimerase/oxygenase: folB (HEC60_14750).
8) 6-(Hydroxymethyl)-7,8-dihydropterin => 6-Hydroxymethyl-7,8-dihydropterin diphosphate. ATP + 6-(Hydroxymethyl)-7,8-dihydropterin <=> AMP + 6-Hydroxymethyl-7,8-dihydropterin diphosphate (R03503, EC 2.7.6.3). Catalysed by 2-amino-4-hydroxy-6-hydroxymethyldihydropteridine diphosphokinase: folK (HEC60_21865).
9) From the product of step 7: 6-(Hydroxymethyl)-7,8-dihydropterin => Dihydropteroate. 6-(Hydroxymethyl)-7,8-dihydropterin + 4-Aminobenzoate <=> Dihydropteroate + H2O (R03066, EC 2.5.1.15). Catalysed by dihydropteroate synthase: folP (HEC60_15360); dihydropteroate synthase type 2: sul2 (HEC60_24055); dihydropteroate synthase type 1: HEC60_24090.
10) From the product of step 8: 6-Hydroxymethyl-7,8-dihydropterin diphosphate => Dihydropteroate. 6-Hydroxymethyl-7,8-dihydropterin diphosphate + 4-Aminobenzoate <=> Diphosphate + Dihydropteroate (R03067, EC 2.5.1.15). Catalysed by dihydropteroate synthase: folP; dihydropteroate synthase type 2: sul2; dihydropteroate synthase type 1: HEC60_24090.
11) Dihydropteroate => Dihydrofolate. ATP + Dihydropteroate + L-Glutamate <=> ADP + Orthophosphate + Dihydrofolate (R02237, EC 6.3.2.12, 6.3.2.17). Catalysed by dihydrofolate synthase / folylpolyglutamate synthase: folC (HEC60_10990).
12) Dihydrofolate <=> Tetrahydrofolate. Tetrahydrofolate + NAD+ <=> Dihydrofolate + NADH + H+ (R00936, EC 1.5.1.3). Catalysed by dihydrofolate reductase: folA (HEC60_21435); dihydromonapterin reductase / dihydrofolate reductase: folM (HEC60_06315); dihydrofolate reductase (trimethoprim resistance protein): HEC60_24120. Alternatively: Tetrahydrofolate + NADP+ <=> Dihydrofolate + NADPH + H+ (R00939, EC 1.5.1.3). Catalysed by dihydrofolate reductase: folA; dihydromonapterin reductase / dihydrofolate reductase: folM; dihydrofolate reductase (trimethoprim resistance protein): HEC60_24120.

PreQ1 biosynthesis, GTP => 7-Aminomethyl-7-deazaguanine (module M00988, complete in this genome):
1) GTP => Formamidopyrimidine nucleoside triphosphate. Reaction R00428 (folE), as in step 1 of module M00126.
2) Formamidopyrimidine nucleoside triphosphate => 2,5-Diaminopyrimidine nucleoside triphosphate. Reaction R05046 (folE), as in step 2 of module M00126.
3) 2,5-Diaminopyrimidine nucleoside triphosphate => 2,5-Diamino-6-(5'-triphosphoryl-3',4'-trihydroxy-2'-oxopentyl)-amino-4-oxopyrimidine. Reaction R05048 (folE), as in step 3 of module M00126.
4) 2,5-Diamino-6-(5'-triphosphoryl-3',4'-trihydroxy-2'-oxopentyl)-amino-4-oxopyrimidine => 7,8-Dihydroneopterin 3'-triphosphate. Reaction R04639 (folE), as in step 4 of module M00126.
5) 7,8-Dihydroneopterin 3'-triphosphate => 6-Carboxy-5,6,7,8-tetrahydropterin. 7,8-Dihydroneopterin 3'-triphosphate + H2O <=> 6-Carboxy-5,6,7,8-tetrahydropterin + Acetaldehyde + Triphosphate (R09959, EC 4.1.2.50). Catalysed by 6-pyruvoyltetrahydropterin/6-carboxytetrahydropterin synthase: queD (HEC60_13475).
6) 6-Carboxy-5,6,7,8-tetrahydropterin => 7-Carboxy-7-carbaguanine. 6-Carboxy-5,6,7,8-tetrahydropterin <=> 7-Carboxy-7-carbaguanine + Ammonia (R10002, EC 4.3.99.3). Catalysed by 7-carboxy-7-deazaguanine synthase: queE (HEC60_13530).
7) 7-Carboxy-7-carbaguanine => 7-Cyano-7-carbaguanine. 2 ATP + Ammonia + 7-Carboxy-7-carbaguanine <=> 2 AMP + 2 Diphosphate + 7-Cyano-7-carbaguanine (R09978, EC 6.3.4.20). Catalysed by 7-cyano-7-deazaguanine synthase: queC (HEC60_23070).
8) 7-Cyano-7-carbaguanine => 7-Aminomethyl-7-carbaguanine. 7-Aminomethyl-7-carbaguanine + 2 NADP+ <=> 7-Cyano-7-carbaguanine + 2 NADPH + 2 H+ (R07605, EC 1.7.1.13). Catalysed by 7-cyano-7-deazaguanine reductase: queF (HEC60_13605).

Molybdenum cofactor biosynthesis, GTP => molybdenum cofactor (module M00880, complete in this genome):
1) GTP => (8S)-3',8-Cyclo-7,8-dihydroguanosine 5'-triphosphate. GTP + S-Adenosyl-L-methionine + Reduced acceptor <=> (8S)-3',8-Cyclo-7,8-dihydroguanosine 5'-triphosphate + 5'-Deoxyadenosine + L-Methionine + Acceptor (R09394, EC 4.1.99.22). Catalysed by GTP 3',8-cyclase: moaA (HEC60_01025).
2) (8S)-3',8-Cyclo-7,8-dihydroguanosine 5'-triphosphate => Precursor Z. (8S)-3',8-Cyclo-7,8-dihydroguanosine 5'-triphosphate + H2O <=> Precursor Z + Diphosphate (R11372, EC 4.6.1.17). Catalysed by cyclic pyranopterin monophosphate synthase: moaC (HEC60_01035).
3) Precursor Z => Molybdopterin. Precursor Z + 2 Thiocarboxy-[sulfur-carrier protein] <=> Molybdopterin + 2 Sulfur-carrier protein (R09395, EC 2.8.1.12). Catalysed by molybdopterin synthase catalytic subunit: moaE (HEC60_01045).
4) Molybdopterin => Adenylated molybdopterin. ATP + Molybdopterin <=> Diphosphate + Adenylated molybdopterin (R09726, EC 2.7.7.75). Catalysed by molybdopterin adenylyltransferase: moaB (HEC60_01030); molybdopterin adenylyltransferase: mog (HEC60_21285).
5) Adenylated molybdopterin => Molybdoenzyme molybdenum cofactor. Adenylated molybdopterin + Molybdate <=> Molybdoenzyme molybdenum cofactor + AMP + H2O (R09735, EC 2.10.1.1). Catalysed by molybdopterin molybdotransferase: moeA (HEC60_01260).

Further reactions:
* GTP => 2,5-Diamino-6-(5-phospho-D-ribosylamino)pyrimidin-4(3H)-one. GTP + 4 H2O <=> Formate + 2,5-Diamino-6-(5-phospho-D-ribosylamino)pyrimidin-4(3H)-one + 2 Orthophosphate (R00425, EC 3.5.4.25). Catalysed by GTP cyclohydrolase II: ribA (HEC60_04705).
* 7,8-Dihydroneopterin 3'-triphosphate => 6-Pyruvoyltetrahydropterin. 7,8-Dihydroneopterin 3'-triphosphate <=> 6-Pyruvoyltetrahydropterin + Triphosphate (R04286, EC 4.2.3.12). Catalysed by 6-pyruvoyltetrahydropterin/6-carboxytetrahydropterin synthase: queD.
* 7,8-Dihydroneopterin 3'-triphosphate <=> 7,8-Dihydromonapterin 3'-triphosphate (R11082, EC 5.1.99.7). Catalysed by D-erythro-7,8-dihydroneopterin triphosphate epimerase: folX (HEC60_10895).
* 7,8-Dihydroneopterin => 7,8-Dihydroxanthopterin. 7,8-Dihydroneopterin + Oxygen <=> 7,8-Dihydroxanthopterin + Formate + Glycolaldehyde (R11037, EC 1.13.11.81). Catalysed by 7,8-dihydroneopterin aldolase/epimerase/oxygenase: folB.
* 7,8-Dihydroneopterin <=> 7,8-Dihydromonapterin (R11073, EC 5.1.99.8). Catalysed by 7,8-dihydroneopterin aldolase/epimerase/oxygenase: folB.
* 7,8-Dihydromonapterin => 5,6,7,8-Tetrahydromonapterin. 5,6,7,8-Tetrahydromonapterin + NADP+ <=> 7,8-Dihydromonapterin + NADPH + H+ (R11019, EC 1.5.1.50). Catalysed by dihydromonapterin reductase / dihydrofolate reductase: folM.
* 4-(beta-D-Ribofuranosyl)aniline 5'-phosphate + 6-Hydroxymethyl-7,8-dihydropterin diphosphate => N-[(7,8-Dihydropterin-6-yl)methyl]-4-(beta-D-ribofuranosyl)aniline 5'-phosphate. 6-Hydroxymethyl-7,8-dihydropterin diphosphate + 4-(beta-D-Ribofuranosyl)aniline 5'-phosphate <=> N-[(7,8-Dihydropterin-6-yl)methyl]-4-(beta-D-ribofuranosyl)aniline 5'-phosphate + Diphosphate (R10339, EC 2.5.1.105). Catalysed by 7,8-dihydropterin-6-yl-methyl-4-(beta-D-ribofuranosyl)aminobenzene 5'-phosphate synthase: HEC60_05285.
* Dihydrofolate <=> Folate. Dihydrofolate + NAD+ <=> Folate + NADH + H+ (R02235, EC 1.5.1.3). Catalysed by dihydrofolate reductase: folA; dihydrofolate reductase (trimethoprim resistance protein): HEC60_24120.
* Folate => Tetrahydrofolate. Tetrahydrofolate + 2 NAD+ <=> Folate + 2 NADH + 2 H+ (R00937, EC 1.5.1.3). Catalysed by dihydrofolate reductase: folA; dihydrofolate reductase (trimethoprim resistance protein): HEC60_24120.
* Tetrahydrofolate <=> THF-L-glutamate. ATP + Tetrahydrofolate + L-Glutamate <=> ADP + Orthophosphate + THF-L-glutamate (R00942, EC 6.3.2.17). Catalysed by dihydrofolate synthase / folylpolyglutamate synthase: folC.
* Folate => Tetrahydrofolate. Tetrahydrofolate + 2 NADP+ <=> Folate + 2 NADPH + 2 H+ (R00940, EC 1.5.1.3). Catalysed by dihydrofolate reductase: folA; dihydrofolate reductase (trimethoprim resistance protein): HEC60_24120.
* Dihydrofolate <=> Folate. Dihydrofolate + NADP+ <=> Folate + NADPH + H+ (R02236, EC 1.5.1.3). Catalysed by dihydrofolate reductase: folA; dihydrofolate reductase (trimethoprim resistance protein): HEC60_24120.
* 7,8-Dihydrobiopterin => Tetrahydrobiopterin. Tetrahydrobiopterin + NADP+ <=> 7,8-Dihydrobiopterin + NADPH + H+ (R11765, EC 1.5.1.3). Catalysed by dihydrofolate reductase: folA.
* Molybdoenzyme molybdenum cofactor => Guanylyl molybdenum cofactor. Molybdoenzyme molybdenum cofactor + GTP <=> Guanylyl molybdenum cofactor + Diphosphate (R11581, EC 2.7.7.77). Catalysed by molybdenum cofactor guanylyltransferase: mobA (HEC60_18095).
* Molybdoenzyme molybdenum cofactor => Cytidylyl molybdenum cofactor. Molybdoenzyme molybdenum cofactor + CTP <=> Cytidylyl molybdenum cofactor + Diphosphate (R11582, EC 2.7.7.76). Catalysed by molybdenum cofactor cytidylyltransferase: HEC60_20660.
* Chorismate => 4-Amino-4-deoxychorismate. Chorismate + L-Glutamine <=> 4-Amino-4-deoxychorismate + L-Glutamate (R01716, EC 2.6.1.85). Catalysed by para-aminobenzoate synthetase component II: pabA (HEC60_16285); para-aminobenzoate synthetase component I: pabB (HEC60_04545).
* 4-Amino-4-deoxychorismate => 4-Aminobenzoate. 4-Amino-4-deoxychorismate <=> 4-Aminobenzoate + Pyruvate (R05553, EC 4.1.3.38). Catalysed by 4-amino-4-deoxychorismate lyase: pabC (HEC60_02810).
* THF-polyglutamate <=> THF-polyglutamate. ATP + THF-polyglutamate(n) + L-Glutamate <=> ADP + Orthophosphate + THF-polyglutamate(n+1) (R04241, EC 6.3.2.17). Catalysed by dihydrofolate synthase / folylpolyglutamate synthase: folC.

Modules complete in this genome:
* Tetrahydrofolate biosynthesis, GTP => THF (M00126)
* Molybdenum cofactor biosynthesis, GTP => molybdenum cofactor (M00880)
* PreQ1 biosynthesis, GTP => 7-Aminomethyl-7-deazaguanine (M00988)
